triacylglycerol degradation

Organism: Beta vulgaris subsp. vulgaris
Source: SugarbeetCyc enzyme list, placed on PMN pathways by enzyme name (computationally predicted pathway/genome database)

Identifier: LIPAS-PWY
Synonyms: triacylglyceride degradation; triacylglycerol hydrolysis; lipolysis
Pathway class: Fatty Acid and Lipid Degradation
Linked pathways: a 1-monoglyceride -> monoacylglycerol metabolism; a triglyceride -> diacylglycerol and triacylglycerol biosynthesis
Evidence in the reference record: computational

Summary (from the reference record of this pathway):
Triacylglycerol (TAG) degradation is critical to many plants for which lipids rather than carbohydrates are the major seed storage reserves. The breakdown of the seed storage lipid provides carbon skeletons and energy that can drive postgerminative plant growth before the plant root system and photosynthetic capacity are fully established. TAG degradation occurs in the seed oil body where TAG is deposited and stored. The liberated free fatty acids are transported to glyoxysomes where they are converted to acetyl-CoAs via the beta oxidation pathway (fatty acid β-oxidation II (peroxisome)). The acetyl-CoAs are eventually converted to carbohydrates via glyoxylate cycle (superpathway of glyoxylate cycle and fatty acid degradation). It is generally thought that the hydrolytic attack of TAG primarily occurs at the sn-1 or sn-3 positions but not the sn-2 position. Sn-2 monoacylglycerols are naturally racemized to sn-1 monoacylglycerols to be completely hydrolyzed by monoacylglycerol lipases (pg255 in). Despite the importance of the pathway for plants, there is still not much known about the plant enzymes and genes of the pathway, especially di- and mono-acylglycerol lipases. To date, only an Arabidopsis triacylglycerol lipase has been biochemically and genetically proven to play a role in the breakdown of seed storage TAG during seed germination.

Reaction steps:
1. a triacyl-sn-glycerol + H2O => a 1,2-diacyl-sn-glycerol + a fatty acid + H+ (EC 3.1.1.34, 3.1.1.3; TRIACYLGLYCEROL-LIPASE-RXN)
   enzyme: TGL1, encoded by BV7_160990_WUYK, BV7_166540_OCPH, BV7_167730_IDTJ, BV7_168920_TDFT, BV7_171720_ANHY, BV7_174960_WMCK, BV8_182180_MHHD, BV8_182190_RHNG, BV8_182250_AMKX, BV8_188220_NAQU, BV8_188230_ENXX, BV8_188250_HMEG, BV8_188270_IEPI, BV8_188290_YIZC, BV9_204320_YNDE, BV9_204390_JIMZ, BV4_073040_EQPU, BV1_000600_GMIR, BV1_000610_WADE, BV1_000620_OCHX, BV1_000630_QKXK, BV9_209990_JKFX, BV4_077280_HZZR, BV9_210800_DQNX, BV4_077660_KMJZ, BV9_211950_GGAK, BV4_082150_ESEC, BV4_082160_EFNS, BV1_004740_JPFC, BV1_009920_USFS, BV9_223740_OKNE, BV1_012570_ONXP, BV1_012580_UYPE, BV_000670_MFGU, BV1_018260_SJFQ, BV_000690_USNW, BV1_020170_XUCF, BV1_020790_FASD, BV_003170_UGRW, BV_005640_NWYJ, BV2_028290_QQKM, BV2_028300_MZKN, BV2_028310_TNTP, BV2_028360_KFYW, BV5_098640_XWPA, BV5_101340_SNTG, BV5_101350_ZCCX, BV2_035210_PHPX, BV5_104080_GMQY, BV2_039240_GCGS, BV2_039250_FOOM, BV5_105000_OAKD, BV2_045750_GIJD, BV5_111280_WOCH, BV3_054340_PAEQ, BV5_114660_JCCS, BV3_062380_KZHJ, BV3_063920_NGXW, BV_039430_YOOA, BV5_120350_UNNM, BV5_126840_MYMN, BV4_071720_FWXS, BV6_130150_WPJX, BV6_130160_GDQW, BV6_130190_JECM, BV6_130200_QWIX, BV6_131910_MNMP, BV6_134750_ZUFQ, BV6_136590_ORMT, BV6_136630_OMQC, BV6_148040_JCPX, BV6_149000_ZQRJ
2. a 1,2-diacyl-sn-glycerol + H2O => a 2-acylglycerol + a fatty acid + H+ (EC 3.1.1.116, 3.1.1.79, 3.1.1.34; RXN-1602)
   no enzyme is linked to this step in the database
3. a 2-acylglycerol + H2O => glycerol + a fatty acid + H+ (EC 3.1.1.23, 3.1.1.79; RXN-7952)
   enzyme: 2-monoacylglycerol acylhydrolase, encoded by BV9_209990_JKFX, BV9_215150_RKYE, BV9_217340_KATS, BV2_032620_EAFQ, BV6_134980_RZAN

Genes (76): BV7_160990_WUYK, BV7_166540_OCPH, BV7_167730_IDTJ, BV7_168920_TDFT, BV7_171720_ANHY, BV7_174960_WMCK, BV8_182180_MHHD, BV8_182190_RHNG, BV8_182250_AMKX, BV8_188220_NAQU, BV8_188230_ENXX, BV8_188250_HMEG, BV8_188270_IEPI, BV8_188290_YIZC, BV9_204320_YNDE, BV9_204390_JIMZ, BV4_073040_EQPU, BV1_000600_GMIR, BV1_000610_WADE, BV1_000620_OCHX, BV1_000630_QKXK, BV9_209990_JKFX, BV4_077280_HZZR, BV9_210800_DQNX, BV4_077660_KMJZ, BV9_211950_GGAK, BV4_082150_ESEC, BV4_082160_EFNS, BV1_004740_JPFC, BV1_009920_USFS, BV9_223740_OKNE, BV1_012570_ONXP, BV1_012580_UYPE, BV_000670_MFGU, BV1_018260_SJFQ, BV_000690_USNW, BV1_020170_XUCF, BV1_020790_FASD, BV_003170_UGRW, BV_005640_NWYJ, BV2_028290_QQKM, BV2_028300_MZKN, BV2_028310_TNTP, BV2_028360_KFYW, BV5_098640_XWPA, BV5_101340_SNTG, BV5_101350_ZCCX, BV2_035210_PHPX, BV5_104080_GMQY, BV2_039240_GCGS, BV2_039250_FOOM, BV5_105000_OAKD, BV2_045750_GIJD, BV5_111280_WOCH, BV3_054340_PAEQ, BV5_114660_JCCS, BV3_062380_KZHJ, BV3_063920_NGXW, BV_039430_YOOA, BV5_120350_UNNM, BV5_126840_MYMN, BV4_071720_FWXS, BV6_130150_WPJX, BV6_130160_GDQW, BV6_130190_JECM, BV6_130200_QWIX, BV6_131910_MNMP, BV6_134750_ZUFQ, BV6_136590_ORMT, BV6_136630_OMQC, BV6_148040_JCPX, BV6_149000_ZQRJ, BV9_215150_RKYE, BV9_217340_KATS, BV2_032620_EAFQ, BV6_134980_RZAN
